Purine salvage in Cognatishimia activa ECT2AJA-044

Genome GCF_017798205.1 (Alphaproteobacteria); 5 of 5 orthologous groups present.

- DeoD, Purine-nucleoside phosphorylase (COG0813; EC 2.4.2.1): HZ995_RS03610 (WP_209357319.1, 234 aa)
  (1) a purine D-ribonucleoside + phosphate = a purine nucleobase + alpha-D-ribose 1-phosphate. (2) a purine 2'-deoxy-D-ribonucleoside + phosphate = a purine nucleobase + 2-deoxy-alpha-D-ribose 1-phosphate
- XapA, Purine nucleoside phosphorylase (COG0005; EC 2.4.2.1): HZ995_RS15985 (WP_209356643.1, 296 aa)
  (1) a purine D-ribonucleoside + phosphate = a purine nucleobase + alpha-D-ribose 1-phosphate. (2) a purine 2'-deoxy-D-ribonucleoside + phosphate = a purine nucleobase + 2-deoxy-alpha-D-ribose 1-phosphate
- Apt, Adenine/guanine phosphoribosyltransferases (COG0503; EC 2.4.2.7): HZ995_RS15995 (WP_209356645.1, 179 aa)
  AMP + diphosphate = 5-phospho-alpha-D-ribose 1-diphosphate + adenine
- HptA, Hypoxanthine-guanine phosphoribosyltransferase (COG0634; EC 2.4.2.8): HZ995_RS15070 (WP_209356470.1, 180 aa)
  IMP + diphosphate = hypoxanthine + 5-phospho-alpha-D-ribose 1-diphosphate
- Hpt1, Hypoxanthine phosphoribosyltransferase (COG2236; EC  2.4.2.8;EC 2.4.2.22): HZ995_RS13390 (WP_209356168.1, 172 aa)
  IMP + diphosphate = hypoxanthine + 5-phospho-alpha-D-ribose 1-diphosphate; XMP + diphosphate = xanthine + 5-phospho-alpha-D-ribose 1-diphosphate
